Pentose and glucuronate interconversion in Photobacterium indicum

Class: Carbohydrate metabolism. Proteins placed by automatic annotation (unreviewed entries).

Member: glucuronate isomerase (EC 5.3.1.12). Genes: uxaC (C9J47_00235, A0A2T3LCC7)
  D-glucuronate = D-fructuronate [RHEA:13049]
  aldehydo-D-galacturonate = keto-D-tagaturonate [RHEA:27702]
Member: mannonate dehydratase (EC 4.2.1.8). Genes: uxuA (C9J47_00205, A0A2T3LCG2)
  D-mannonate = 2-dehydro-3-deoxy-D-gluconate + H2O [RHEA:20097]
